Folate biosynthesis in Pseudooceanicola algae Lw-13e

Genome GCF_003590145.2 (Alphaproteobacteria); 5 of 9 orthologous groups present.

- FolE2, GTP cyclohydrolase II (COG1469; EC 3.5.4.16): PSAL_RS01270 (WP_119839799.1, 362 aa)
  GTP + H2O = 7,8-dihydroneopterin 3'-triphosphate + formate + H(+)
- FolB, Dihydroneopterin aldolase (COG1539; EC 4.1.2.25): PSAL_RS01370 (WP_119839781.1, 307 aa)
  7,8-dihydroneopterin = 6-hydroxymethyl-7,8-dihydropterin + glycolaldehyde
- FolK, 7,8-dihydro-6-hydroxymethylpterin-pyrophosphokinase (COG0801; EC 2.7.6.3): PSAL_RS14895 (WP_119839352.1, 222 aa)
  6-hydroxymethyl-7,8-dihydropterin + ATP = (7,8-dihydropterin-6-yl)methyl diphosphate + AMP + H(+)
- FolP, Dihydropteroate synthase (COG0294; EC 2.5.1.15): PSAL_RS01375 (WP_119839780.1, 346 aa)
  (7,8-dihydropterin-6-yl)methyl diphosphate + 4-aminobenzoate = 7,8-dihydropteroate + diphosphate
- FolC, Folylpolyglutamate synthase/Dihydrofolate synthase (COG0285; EC 6.3.2.12;EC 6.3.2.17): PSAL_RS15195 (WP_119839402.1, 424 aa)
  7,8-dihydropteroate + L-glutamate + ATP = 7,8-dihydrofolate + ADP + phosphate + H(+); (6S)-5,6,7,8-tetrahydrofolyl-(gamma-L-Glu)(n) + L-glutamate + ATP = (6S)-5,6,7,8-tetrahydrofolyl-(gamma-L-Glu)(n+1) + ADP + phosphate + H(+)
Not found in this genome: FolE (COG0302), NIF3 (COG0327), PhoA (COG1785), FolA (COG0262)
